Gut microbiome atlas model msp_0466: Ascorbate and aldarate metabolism
Organism: unclassified Sutterella (metagenomic species pangenome msp_0466)
4 reactions.
The model file names no subsystems; reactions are grouped by the subsystem or pathway that their identifiers have in BiGG, VMH, KEGG or MetaCyc, so a group may be only a fragment of its pathway.

1. D-Glucuronolactone:NAD+ oxidoreductase, EC 1.2.1.3
   2 H2O + NAD + Glucurone => NADH + 3 H+ + D-Glucarate  (cytosol)

2. rxn07486, EC 2.7.1.69
   L-Ascorbate + H+ + Protein N-pros-phosphohistidine => Protein histidine + L-Ascorbate 6-phosphate  (cytosol)

3. rxn07489, EC 3.1.3.-
   H2O + L-Galactose 1-phosphate => Phosphate + H+ + L-Galactose  (cytosol)

4. rxn07490, EC 1.1.1.122
   NAD + L-Galactose <=> NADH + H+ + L-Galactono-1,4-lactone  (cytosol)